Cell Envelope Biosynthesis in Petrotoga mobilis SJ95
Subsystem of EMBL GEMs Petrotoga mobilis SJ95, a genome-scale metabolic model of Petrotoga mobilis SJ95. It holds 44 reactions and 17 genes.
The model file names no subsystems; reactions are grouped by the subsystem or pathway that their identifiers have in BiGG, VMH, KEGG or MetaCyc, so a group may be only a fragment of its pathway.

1. Acyl-[acyl-carrier-protein] synthetase (n-C14:0), EC 6.2.1.20
   Acyl carrier protein + ATP + Tetradecanoate (n-C14:0) -> AMP + Myristoyl-ACP (n-C14:0ACP) + Diphosphate  (cytosol)

2. Acyl-[acyl-carrier-protein] synthetase  (n-C16:0), EC 6.2.1.20
   Acyl carrier protein + ATP + Hexadecanoate (n-C16:0) -> AMP + Palmitoyl-ACP (n-C16:0ACP) + Diphosphate  (cytosol)

3. Acyl-[acyl-carrier-protein] synthetase  (n-C18:1)
   Acyl carrier protein + ATP + Octadecenoate (n-C18:1) -> AMP + Cis-octadec-11-enoyl-[acyl-carrier protein] (n-C18:1) + Diphosphate  (cytosol)

4. Acyl-[acyl-carrier-protein] synthetase  (n-C18:0), EC 6.2.1.20
   Acyl carrier protein + ATP + Octadecanoate (n-C18:0) -> AMP + Octadecanoyl-ACP (n-C18:0ACP) + Diphosphate  (cytosol)

5. Acyl-[acyl-carrier-protein] synthetase  (n-C12:0), EC 6.2.1.
   Acyl carrier protein + ATP + Dodecanoate (n-C12:0) -> AMP + Dodecanoyl-ACP (n-C12:0ACP) + Diphosphate  (cytosol)

6. D-alanine-D-alanine ligase (reversible), EC 6.3.2.4
   2 D-Alanine + ATP <-> ADP + D-Alanyl-D-alanine + H+ + Phosphate  (cytosol)
   Genes: WP_012209434.1

7. UDP-N-acetylmuramoyl-L-alanyl-D-glutamyl-meso-2,6-diaminopimeloyl-D-alanyl-D-alanine synthetase, EC 6.3.2.10
   D-Alanyl-D-alanine + ATP + UDP-N-acetylmuramoyl-L-alanyl-D-gamma-glutamyl-meso-2,6-diaminopimelate -> ADP + H+ + Phosphate + UDP-N-acetylmuramoyl-L-alanyl-D-glutamyl-meso-2,6-diaminopimeloyl-D-alanyl-D-alanine  (cytosol)

8. Phospho-N-acetylmuramoyl-pentapeptide-transferase (meso-2,6-diaminopimelate), EC 2.7.8.13
   Undecaprenyl phosphate + UDP-N-acetylmuramoyl-L-alanyl-D-glutamyl-meso-2,6-diaminopimeloyl-D-alanyl-D-alanine -> Undecaprenyl-diphospho-N-acetylmuramoyl-L-alanyl-D-glutamyl-meso-2,6-diaminopimeloyl-D-alanyl-D-alanine + UMP  (cytosol)

9. UDP-N-acetylglucosamine-N-acetylmuramyl-(pentapeptide)pyrophosphoryl-undecaprenol N-acetylglucosamine transferase, EC 2.4.1.227
   UDP-N-acetyl-D-glucosamine + Undecaprenyl-diphospho-N-acetylmuramoyl-L-alanyl-D-glutamyl-meso-2,6-diaminopimeloyl-D-alanyl-D-alanine -> H+ + Undecaprenyl-diphospho-N-acetylmuramoyl-(N-acetylglucosamine)-L-ala-D-glu-meso-2,6-diaminopimeloyl-D-ala-D-ala + UDP  (cytosol)

10. Fatty-acid-CoA thioesterase (decanoate), EC 3.1.2.2
   Decanoyl-CoA (n-C10:0CoA) + H2O -> CoA + Decanoate (n-C10:0) + H+  (cytosol)

11. Acyl-[acyl-carrier-protein] synthetase  (n-C10:0), EC 6.2.1.20
   Acyl carrier protein + ATP + Decanoate (n-C10:0) -> AMP + Decanoyl-ACP (n-C10:0ACP) + Diphosphate  (cytosol)

12. Fatty-acid-CoA thioesterase (hexanoate)
   H2O + Hexanoyl-CoA (n-C6:0CoA) -> CoA + H+ + Hexanoate (n-C6:0)  (cytosol)

13. Fatty-acid-CoA ligase (tetradecenoate transport via vectoral Co-A coupling)
   ATP [cytosol] + CoA [cytosol] + H+ [periplasm] + Tetradecenoate (n-C14:1) [periplasm] -> AMP [cytosol] + H+ [cytosol] + Diphosphate [cytosol] + Tetradecenoyl-CoA (n-C14:1CoA) [cytosol]

14. Fatty-acid-CoA ligase (hexadecenoate transport via vectoral Co-A coupling)
   ATP [cytosol] + CoA [cytosol] + H+ [periplasm] + Hexadecenoate (n-C16:1) [periplasm] -> AMP [cytosol] + H+ [cytosol] + Hexadecenoyl-CoA (n-C16:1CoA) [cytosol] + Diphosphate [cytosol]

15. Fatty-acid-CoA thioesterase (hexadecenoate)
   H2O + Hexadecenoyl-CoA (n-C16:1CoA) -> CoA + H+ + Hexadecenoate (n-C16:1)  (cytosol)

16. Acyl-[acyl-carrier-protein] synthetase  (n-C16:1)
   Acyl carrier protein + ATP + Hexadecenoate (n-C16:1) -> AMP + Cis-hexadec-9-enoyl-[acyl-carrier protein] (n-C16:1) + Diphosphate  (cytosol)

17. Glucosamine-1-phosphate N-acetyltransferase, EC 2.3.1.157
   Acetyl-CoA + D-Glucosamine 1-phosphate -> N-Acetyl-D-glucosamine 1-phosphate + CoA + H+  (cytosol)
   Genes: WP_041534116.1

18. UDP-N-acetylglucosamine diphosphorylase, EC 2.7.7.23
   N-Acetyl-D-glucosamine 1-phosphate + H+ + UTP -> Diphosphate + UDP-N-acetyl-D-glucosamine  (cytosol)
   Genes: WP_041534116.1

19. UDP-N-acetylglucosamine 1-carboxyvinyltransferase, EC 2.5.1.7
   Phosphoenolpyruvate + UDP-N-acetyl-D-glucosamine -> Phosphate + UDP-N-acetyl-3-O-(1-carboxyvinyl)-D-glucosamine  (cytosol)
   Genes: WP_041534168.1

20. UDP-N-acetylenolpyruvoylglucosamine reductase, EC 1.3.1.98
   H+ + NADPH + UDP-N-acetyl-3-O-(1-carboxyvinyl)-D-glucosamine -> NADP+ + UDP-N-acetylmuramate  (cytosol)
   Genes: WP_012208799.1

21. UDP-N-acetylmuramoyl-L-alanine synthetase, EC 6.3.2.8
   L-Alanine + ATP + UDP-N-acetylmuramate -> ADP + H+ + Phosphate + UDP-N-acetylmuramoyl-L-alanine  (cytosol)
   Genes: WP_012209442.1

22. UDP-N-acetylmuramoyl-L-alanyl-D-glutamate synthetase, EC 6.3.2.9
   ATP + D-Glutamate + UDP-N-acetylmuramoyl-L-alanine -> ADP + H+ + Phosphate + UDP-N-acetylmuramoyl-L-alanyl-D-glutamate  (cytosol)
   Genes: WP_081429299.1

23. UDP-N-acetylmuramoyl-L-alanyl-D-glutamyl-meso-2,6-diaminopimelate synthetase, EC 6.3.2.13
   Meso-2,6-Diaminoheptanedioate + ATP + UDP-N-acetylmuramoyl-L-alanyl-D-glutamate -> ADP + H+ + Phosphate + UDP-N-acetylmuramoyl-L-alanyl-D-gamma-glutamyl-meso-2,6-diaminopimelate  (cytosol)

24. Alpha-D-glucose cytidylyltransferase, EC 2.7.7.33
   CTP + D-Glucose 1-phosphate + H+ <-> Diphosphate + CDP-glucose  (cytosol)

25. CDP glucose 4 6 dehydratase, EC 4.2.1.45
   CDP-glucose -> H2O + CDP-4-dehydro-6-deoxy-D-glucose  (cytosol)

26. CDP 4 dehydro 6 deoxyglucose reductase
   H+ + NADH + CDP-4-dehydro-6-deoxy-D-glucose -> H2O + NAD+ + CDP-4-dehydro-3-6-dideoxy-D-glucose  (cytosol)

27. CDP abequose synthase
   H+ + NADH + CDP-4-dehydro-3-6-dideoxy-D-glucose -> NAD+ + CDP-abequose  (cytosol)

28. Abequosyl transferase
   CDP-abequose + Undecaprenyl diphosphate galactose-rhamnose-mannose -> CDP + H+ + Undecaprenyl diphosphate galactose-rhamnose-mannose-abequose  (cytosol)

29. O-antigen Acetyl-Transferase
   Acetyl-CoA + Undecaprenyl diphosphate galactose-rhamnose-mannose-abequose -> CoA + Undecaprenyl diphosphate galactose-rhamnose-mannose-abequose-acetyl  (cytosol)

30. Glucose-1-phosphate thymidylyltransferase, EC 2.7.7.24
   DTTP + D-Glucose 1-phosphate + H+ -> DTDPglucose + Diphosphate  (cytosol)
   Genes: WP_012208764.1

31. DTDPglucose 4,6-dehydratase, EC 4.2.1.46
   DTDPglucose -> DTDP-4-dehydro-6-deoxy-D-glucose + H2O  (cytosol)
   Genes: WP_012208765.1

32. DTDP-4-dehydrorhamnose 3,5-epimerase, EC 5.1.3.13
   DTDP-4-dehydro-6-deoxy-D-glucose -> DTDP-4-dehydro-6-deoxy-L-mannose  (cytosol)

33. DTDP-4-dehydrorhamnose reductase, EC 1.1.1.133
   DTDP-4-dehydro-6-deoxy-L-mannose + H+ + NADPH -> DTDP-L-rhamnose + NADP+  (cytosol)
   Genes: WP_012209097.1

34. Rhamnosyl transferase
   DTDP-L-rhamnose + Undecaprenyl diphosphate galactose -> DTDP + H+ + Undecaprenyl diphosphate galactose-rhamnose  (cytosol)

35. Mannosyl transferase
   GDP-D-mannose + Undecaprenyl diphosphate galactose-rhamnose -> GDP + H+ + Undecaprenyl diphosphate galactose-rhamnose-mannose  (cytosol)

36. UTP-glucose-1-phosphate uridylyltransferase (irreversible), EC 2.7.7.9
   D-Glucose 1-phosphate + H+ + UTP -> Diphosphate + UDPglucose  (cytosol)
   Genes: WP_012209586.1

37. UDPglucose 6-dehydrogenase, EC 1.1.1.22
   H2O + 2 NAD+ + UDPglucose -> 3 H+ + 2 NADH + UDP-D-glucuronate  (cytosol)
   Genes: WP_012208786.1

38. Glutamine-fructose-6-phosphate transaminase, EC 2.6.1.16
   D-Fructose 6-phosphate + L-Glutamine -> D-Glucosamine 6-phosphate + L-Glutamate  (cytosol)
   Genes: WP_012209632.1

39. Phosphoglucosamine mutase, EC 5.4.2.10
   D-Glucosamine 1-phosphate <-> D-Glucosamine 6-phosphate  (cytosol)
   Genes: WP_012207886.1

40. Glutamate racemase, EC 5.1.1.3
   D-Glutamate <-> L-Glutamate  (cytosol)
   Genes: WP_012208007.1

41. Mannose-1-phosphate guanylyltransferase (GDP), EC 2.7.7.22
   GDP + H+ + D-Mannose 1-phosphate -> GDP-D-mannose + Phosphate  (cytosol)
   Genes: WP_012208853.1 or WP_012209119.1

42. Undecaprenyl-diphosphatase
   H2O + Undecaprenyl diphosphate -> H+ + Phosphate + Undecaprenyl phosphate  (cytosol)
   Genes: WP_012209014.1

43. Undecaprenol-phosphate galactosephosphotransferase
   2 H+ + Undecaprenyl phosphate + UDPgalactose -> UMP + Undecaprenyl diphosphate galactose  (cytosol)

44. Undecaprenyl-diphosphatase (periplasm)
   H2O + Undecaprenyl diphosphate -> H+ + Phosphate + Undecaprenyl phosphate  (extracellular space)
   Genes: WP_012209014.1

Genes: WP_012209434.1, WP_041534116.1, WP_012208764.1, WP_012209586.1, WP_012209632.1, WP_012208007.1, WP_012208853.1, WP_012209119.1, WP_012207886.1, WP_012209097.1, WP_012208765.1, WP_041534168.1, WP_081429299.1, WP_012209442.1, WP_012208799.1, WP_012209014.1, WP_012208786.1